EMBL GEMs Cobetia crustatorum JO1: Transport, Outer Membrane
Organism: Cobetia crustatorum JO1
30 reactions and 13 genes.
The model file names no subsystems; reactions are grouped by the subsystem or pathway that their identifiers have in BiGG, VMH, KEGG or MetaCyc, so a group may be only a fragment of its pathway.

reaction | equation | compartment | EC | gene rule | PMID
3_4DHBZt2: 3,4DHBZt2 | 3,4-Dihydroxybenzoate [extracellular space] ⇌ 3,4-Dihydroxybenzoate [periplasm] | several | - | WP_024950759.1 | -
4HBALDtex: 4-hydroxybenzaldehyde transport via diffusion (extracellular to periplasm) | 4-Hydroxybenzaldehyde [extracellular space] ⇌ 4-Hydroxybenzaldehyde [periplasm] | several | - | WP_024952307.1 | -
ASO4tex: Arsenate transporter (extracellular to periplasm) | Arsenate [extracellular space] ⇌ Arsenate [periplasm] | several | - | WP_024952307.1 | -
BTOHtex: Butanol transport via diffusion (extracellular to periplasm) | Butanol [extracellular space] ⇌ Butanol [periplasm] | several | - | WP_024952307.1 | -
BZALtex: Benzaldehyde transport via diffusion (Extra-organism to periplasm) | Benzaldehyde [periplasm] ⇌ Benzaldehyde [extracellular space] | several | - | WP_024952307.1 | -
CHOLS_ex: CHOLS LPAREN ex RPAREN | Choline sulfate [extracellular space] ⇌ Choline sulfate [periplasm] | several | - | WP_051510982.1 | -
CMtpp: Chloramphenicol transport via TolC system | Chloramphenicol [periplasm] + H+ [periplasm] → H+ [cytosol] + Chloramphenicol [extracellular space] | several | - | WP_024950514.1 and WP_024951131.1 and WP_024951625.1 | -
DDCAtexi: Fatty acid (dodecanoate) transport via facilitated irreversible diffusion (extracellular to periplasm) | Dodecanoate (n-C12:0) [extracellular space] → Dodecanoate (n-C12:0) [periplasm] | several | - | WP_024951835.1 | -
DOXRBCNtpp: Doxorubicin transport via TolC system | Doxorubicin [periplasm] + H+ [periplasm] → H+ [cytosol] + Doxorubicin [extracellular space] | several | - | WP_024950514.1 and WP_024951131.1 and WP_024951625.1 | -
FUSAtpp: Fusidic acid transport via TolC system | Fusidic acid [periplasm] + H+ [periplasm] → H+ [cytosol] + Fusidic acid [extracellular space] | several | - | WP_024950514.1 and WP_024951131.1 and WP_024951625.1 | -
GUAtex: Guanine transport via diffusion (extracellular to periplasm) | Guanine [extracellular space] ⇌ Guanine [periplasm] | several | - | WP_024952307.1 | -
HDCAtexi: Hexadecanoate transport via facilitated irreversible diffusion (extracellular to periplasm) | Hexadecanoate (n-C16:0) [extracellular space] → Hexadecanoate (n-C16:0) [periplasm] | several | - | WP_024951835.1 | -
HDCEAtexi: Hexadecenoate transport via facilitated irreversible diffusion (extracellular to periplasm) | Hexadecenoate (n-C16:1) [extracellular space] → Hexadecenoate (n-C16:1) [periplasm] | several | - | WP_024951835.1 | -
HPAtex: 4-hydroxyphenylacetate transport via diffusion (extracellular to periplasm) | 4-Hydroxyphenylacetate [extracellular space] ⇌ 4-Hydroxyphenylacetate [periplasm] | several | - | WP_024951092.1 or WP_051510948.1 | -
IBTtex: Isobutyrate transport via diffusion (extracellular to periplasm) | Isobutyrate [extracellular space] ⇌ Isobutyrate [periplasm] | several | - | WP_024952307.1 | -
K2L4Atex: KDO(2)-lipid IV A transport via vector (periplasm to extracellular) | KDO(2)-lipid IV(A) [periplasm] → KDO(2)-lipid IV(A) [extracellular space] | several | - | - | -
MINCYCtpp: Minocycline transport via TolC system | H+ [periplasm] + Minocycline [periplasm] → H+ [cytosol] + Minocycline [extracellular space] | several | - | WP_024950514.1 and WP_024951131.1 and WP_024951625.1 | -
OCDCAtexi: Octadecanoate transport via facilitated irreversible diffusion (extracellular to periplasm) | Octadecanoate (n-C18:0) [extracellular space] → Octadecanoate (n-C18:0) [periplasm] | several | - | WP_024951835.1 | -
OCDCEAtexi: Octadecenoate (n-C18:1) transport via facilitated irreversible diffusion (extracellular to periplasm) | Octadecenoate (n-C18:1) [extracellular space] → Octadecenoate (n-C18:1) [periplasm] | several | - | WP_024951835.1 | -
OXFOtex: Oxalate:Formate antiporter (extracellular to periplasm) | Oxalate [extracellular space] ⇌ Oxalate [periplasm] | several | - | WP_024952307.1 | -
PPOHtex: Propanol transport via diffusion (extracellular to periplasm) | 1-Propanol [extracellular space] ⇌ 1-Propanol [periplasm] | several | - | WP_024952307.1 | -
SALCHS4FEtonex: Salmochelin S4 Fe III transport via ton system extracellular | H+ [periplasm] + Salmochelin-S4-Fe-III [extracellular space] → H+ [cytosol] + Salmochelin-S4-Fe-III [periplasm] | several | - | WP_024952242.1 and WP_024952563.1 and WP_024952913.1 and WP_035160274.1 | -
TOLtex: Toluene  outer membrane porin transport | Toluene [extracellular space] ⇌ Toluene [periplasm] | several | - | WP_024952307.1 | -
TTDCAtexi: Tetradecanoate transport via facilitated irreversible diffusion (extracellular to periplasm) | Tetradecanoate (n-C14:0) [extracellular space] → Tetradecanoate (n-C14:0) [periplasm] | several | - | WP_024951835.1 | -
TTDCEAtexi: Tetradecenoate transport via facilitated irreversible diffusion (extracellular to periplasm) | Tetradecenoate (n-C14:1) [extracellular space] → Tetradecenoate (n-C14:1) [periplasm] | several | - | WP_024951835.1 | -
TTRCYCtpp: Tetracycline transport via TolC system | H+ [periplasm] + Tetracycline [periplasm] → H+ [cytosol] + Tetracycline [extracellular space] | several | - | WP_024950514.1 and WP_024951131.1 and WP_024951625.1 | -
NOVBCNtex: Novobiocin transport via diffusion (extracellular to periplasm) | Novobiocin [extracellular space] ⇌ Novobiocin [periplasm] | several | - | none (spontaneous) | -
NOVBCNtpp: Novobiocin transport via TolC system | H+ [periplasm] + Novobiocin [periplasm] → H+ [cytosol] + Novobiocin [extracellular space] | several | - | WP_024950514.1 and WP_024951131.1 and WP_024951625.1 | -
RFAMPtex: Rifampin transport via diffusion (extracellular to periplasm) | Rifampin [extracellular space] ⇌ Rifampin [periplasm] | several | - | none (spontaneous) | -
RFAMPtpp: Rifampin transport via TolC system | H+ [periplasm] + Rifampin [periplasm] → H+ [cytosol] + Rifampin [extracellular space] | several | - | WP_024950514.1 and WP_024951131.1 and WP_024951625.1 | -

Genes: WP_024950759.1, WP_024952307.1, WP_051510982.1, WP_024950514.1, WP_024951131.1, WP_024951625.1, WP_024951835.1, WP_024951092.1, WP_051510948.1, WP_024952242.1, WP_024952563.1, WP_024952913.1, WP_035160274.1